CDP-diacylglycerol biosynthesis in Thinocorus orbignyianus

Class: Phospholipid metabolism. Proteins placed by automatic annotation (unreviewed entries).

Sub-pathway: CDP-diacylglycerol from sn-glycerol 3-phosphate
Step 3 of 3: phosphatidate cytidylyltransferase (EC 2.7.7.41). Genes: Cds1 (THIORB_R08630, A0A7L1XW01)
  a 1,2-diacyl-sn-glycero-3-phosphate + CTP + H(+) = a CDP-1,2-diacyl-sn-glycerol + diphosphate [RHEA:16229]
  1,2-di-(5Z,8Z,11Z,14Z)-eicosatetraenoyl-sn-glycero-3-phosphate + CTP + H(+) = 1,2-di-(5Z,8Z,11Z,14Z-eicosatetraenoyl)-sn-glycero-3-cytidine-5'-diphosphate + diphosphate [RHEA:45656]
  1-octadecanoyl-2-(4Z,7Z,10Z,13Z,16Z,19Z-docosahexaenoyl)-sn-glycero-3-phosphate + CTP + H(+) = 1-octadecanoyl-2-(4Z,7Z,10Z,13Z,16Z,19Z-docosahexaenoyl)-sn-glycero-3-cytidine-5'-diphosphate + diphosphate [RHEA:45668]
  1-octadecanoyl-2-(5Z,8Z,11Z,14Z-eicosatetraenoyl)-sn-glycero-3-phosphate + CTP + H(+) = 1-octadecanoyl-2-(5Z,8Z,11Z,14Z-eicosatetraenoyl)-sn-glycero-3-cytidine-5'-diphosphate + diphosphate [RHEA:45648]
  1-octadecanoyl-2-(9Z-octadecenoyl)-sn-glycero-3-phosphate + CTP + H(+) = 1-octadecanoyl-2-(9Z-octadecenoyl)-sn-glycero-3-cytidine-5'-diphosphate + diphosphate [RHEA:45664]
  1-hexadecanoyl-2-(5Z,8Z,11Z,14Z-eicosatetraenoyl)-sn-glycero-3-phosphate + CTP + H(+) = 1-hexadecanoyl-2-(5Z,8Z,11Z,14Z-eicosatetraenoyl)-sn-glycero-3-cytidine-5'-diphosphate + diphosphate [RHEA:45652]
  1,2-di-(9Z,12Z-octadecadienoyl)-sn-glycero-3-phosphate + CTP + H(+) = 1,2-di-(9Z,12Z-octadecadienoyl)-sn-glycero-3-cytidine-5'-diphosphate + diphosphate [RHEA:45672]
  1,2-di-(9Z-octadecenoyl)-sn-glycero-3-phosphate + CTP + H(+) = 1,2-di-(9Z-octadecenoyl)-sn-glycero-3-cytidine-5'-diphosphate + diphosphate [RHEA:45676]
  1-octadecanoyl-2-(9Z,12Z-octadecadienoyl)-sn-glycero-3-phosphate + CTP + H(+) = 1-octadecanoyl-2-(9Z,12Z-octadecadienoyl)-sn-glycero-3-cytidine-5'-diphosphate + diphosphate [RHEA:45660]
Step 3 of 3: phosphatidate cytidylyltransferase (EC 2.7.7.41). Genes: Cds2 (THIORB_R09871, A0A7L1X328)
  a 1,2-diacyl-sn-glycero-3-phosphate + CTP + H(+) = a CDP-1,2-diacyl-sn-glycerol + diphosphate [RHEA:16229]
  1,2-di-(9Z-octadecenoyl)-sn-glycero-3-phosphate + CTP + H(+) = 1,2-di-(9Z-octadecenoyl)-sn-glycero-3-cytidine-5'-diphosphate + diphosphate [RHEA:45676]
  1-hexadecanoyl-2-(5Z,8Z,11Z,14Z-eicosatetraenoyl)-sn-glycero-3-phosphate + CTP + H(+) = 1-hexadecanoyl-2-(5Z,8Z,11Z,14Z-eicosatetraenoyl)-sn-glycero-3-cytidine-5'-diphosphate + diphosphate [RHEA:45652]
  1-octadecanoyl-2-(5Z,8Z,11Z,14Z-eicosatetraenoyl)-sn-glycero-3-phosphate + CTP + H(+) = 1-octadecanoyl-2-(5Z,8Z,11Z,14Z-eicosatetraenoyl)-sn-glycero-3-cytidine-5'-diphosphate + diphosphate [RHEA:45648]
  1-octadecanoyl-2-(9Z-octadecenoyl)-sn-glycero-3-phosphate + CTP + H(+) = 1-octadecanoyl-2-(9Z-octadecenoyl)-sn-glycero-3-cytidine-5'-diphosphate + diphosphate [RHEA:45664]
  1,2-di-(9Z,12Z-octadecadienoyl)-sn-glycero-3-phosphate + CTP + H(+) = 1,2-di-(9Z,12Z-octadecadienoyl)-sn-glycero-3-cytidine-5'-diphosphate + diphosphate [RHEA:45672]
  1-octadecanoyl-2-(4Z,7Z,10Z,13Z,16Z,19Z-docosahexaenoyl)-sn-glycero-3-phosphate + CTP + H(+) = 1-octadecanoyl-2-(4Z,7Z,10Z,13Z,16Z,19Z-docosahexaenoyl)-sn-glycero-3-cytidine-5'-diphosphate + diphosphate [RHEA:45668]
  1-octadecanoyl-2-(9Z,12Z-octadecadienoyl)-sn-glycero-3-phosphate + CTP + H(+) = 1-octadecanoyl-2-(9Z,12Z-octadecadienoyl)-sn-glycero-3-cytidine-5'-diphosphate + diphosphate [RHEA:45660]
  1,2-di-(5Z,8Z,11Z,14Z)-eicosatetraenoyl-sn-glycero-3-phosphate + CTP + H(+) = 1,2-di-(5Z,8Z,11Z,14Z-eicosatetraenoyl)-sn-glycero-3-cytidine-5'-diphosphate + diphosphate [RHEA:45656]

Not placed at a step:
Other members. Genes: Tamm41 (THIORB_R01157, A0A7L1XT37)
